Organism: Linum usitatissimum
Source: FlaxCyc enzyme list, placed on PMN pathways by enzyme name (computationally predicted pathway/genome database)

Steps:
1. ATP + L-aspartate + L-glutamine + H2O => AMP + diphosphate + L-asparagine + L-glutamate + H+ (EC 6.3.5.4)
   enzyme: L-aspartate:L-glutamine amido-ligase (AMP-forming), encoded by LUS10042281.G, LUS10004643.G, LUS10024052.G, LUS10026376.G, LUS10026379.G, LUS10041698.G, LUS10031870.G, LUS10026669.G, LUS10031300.G

Genes (9): LUS10042281.G, LUS10004643.G, LUS10024052.G, LUS10026376.G, LUS10026379.G, LUS10041698.G, LUS10031870.G, LUS10026669.G, LUS10031300.G

The pathway described above is: L-asparagine biosynthesis I

Identifier: ASPARAGINE-BIOSYNTHESIS
Pathway class: L-asparagine Biosynthesis
Part of: superpathway of L-asparagine biosynthesis
Linked pathways: L-aspartate -> L-aspartate biosynthesis
Evidence in the reference record: experimental

Summary (from the reference record of this pathway):
In addition to be a building block for protein synthesis, asparagine, along with glutamate, glutamine, and aspartate are used to transport nitrogen through out the plant, and they represent 70% total free amino acids in Arabidopsis. Nitrogen is first assimilated from the soil into glutamine and glutamate via glutamine synthetase and glutamate synthase, and later into aspartate and asparagine via aspartate aminotransferase and asparagine synthetase. There are six genes in Arabidopsis that encode aspartate aminotransferase, two for the cytosolic isoform (ASP2 and ASP4), two (ASP5 and AtAAT) for the chloroplast, one (ASP1) for mitochondrial, and one (ASP3) for peroxisomal. ASP2 encodes the major cytosolic isoform. It is responsible for synthesizing the bulk of aspartate in the light, which supplies the precursor for asparagine synthesis in the dark[PMID 12068109]. The chloroplast, mitochondrial and peroxisomal isoforms, along with malate dehydrogenase, are predicted to be involved in shuttling reducing powers (NADH) between subcellular compartments via the malate-aspartate shuttle[PMID 16623902]. There are three genes in Arabidopsis encoding asparagine synthetase. ASN1 and ASN2 are the predominantly expressed genes, and they are mainly detected in the shoots. ASN1 is indicated to be involved in asparagine synthesis in the dark, for nitrogen storage and transport. ASN2 is predicted to be involved in asparagine synthesis in the light, for protein biosynthesis, or for ammonia detoxification under ammonia rich conditions[PMID 9881155].
